Organism: Oropetium thomaeum
Source: MapMan bin assignment (PLAZA 5.0)

Genes assigned to this bin (1):
- Ot_Chr4_g01290

MapMan bin: Protein biosynthesis > ribosome biogenesis > small ribosomal subunit (SSU) > SSU processome > pre-40S ribosomal subunit nuclear assembly > assembly factor (UTP14)
Identifier: 17.1.3.2.1.11
Parent bin: Protein biosynthesis > ribosome biogenesis > small ribosomal subunit (SSU) > SSU processome > pre-40S ribosomal subunit nuclear assembly
